Organism: Mycobacterium simulans. Proteins placed by automatic annotation (unreviewed entries).

Member: diacylglycerol O-acyltransferase (EC 2.3.1.20). Genes: MSIMFB_00541 (A0A7Z7IGL0), MSIMFB_01128 (A0A7Z7IHL8), tgs3 (MSIMFB_01308, A0A7Z7IHY3), tgs1 (MSIMFB_01446, A0A7Z7II36), MSIMFB_02326 (A0A7Z7IJU0), MSIMFB_02797 (A0A7Z7IL75), MSIMFB_03419 (A0A7Z7ILS0), MSIMFB_04365 (A0A7Z7INJ2), MSIMFB_03546 (A0A7Z7IP75), MSIMFB_03777 (A0A7Z7IP82), MSIMFB_00381 (A0A7Z7N7R5), tgs2 (MSIMFB_05359, A0A7Z7NCF2)
  an acyl-CoA + a 1,2-diacyl-sn-glycerol = a triacyl-sn-glycerol + CoA [RHEA:10868]

Pathway: triacylglycerol biosynthesis (glycerolipid metabolism) in Mycobacterium simulans.
